Pathway: One carbon pool by folate - Myxococcus fulvus
KEGG pathway mfb00670
Organism: Myxococcus fulvus (Prokaryotes > Bacteria > Myxococcota > Myxococcus)
The steps and any description are KEGG's general ones. This genome's genes are matched to them by orthology.
Class: Metabolism > Metabolism of cofactors and vitamins

## C1-unit interconversion, prokaryotes (module M00140, complete in this genome)
Step 1: Tetrahydrofolate <=> 5,10-Methylenetetrahydrofolate. 5,10-Methylenetetrahydrofolate + Glycine + H2O <=> Tetrahydrofolate + L-Serine (R00945, EC 2.1.2.1). Catalysed by glycine hydroxymethyltransferase: MFUL124B02_28665.
Step 2: 5,10-Methylenetetrahydrofolate <=> 5,10-Methenyltetrahydrofolate. 5,10-Methylenetetrahydrofolate + NADP+ <=> 5,10-Methenyltetrahydrofolate + NADPH (R01220, EC 1.5.1.5). Catalysed by methylenetetrahydrofolate dehydrogenase (NADP+) / methenyltetrahydrofolate cyclohydrolase: MFUL124B02_27310, MFUL124B02_18900.
Step 3: 5,10-Methenyltetrahydrofolate <=> 10-Formyltetrahydrofolate. 5,10-Methenyltetrahydrofolate + H2O <=> 10-Formyltetrahydrofolate + H+ (R01655, EC 3.5.4.9). Catalysed by methylenetetrahydrofolate dehydrogenase (NADP+) / methenyltetrahydrofolate cyclohydrolase: MFUL124B02_27310, MFUL124B02_18900.
Step 4: 10-Formyltetrahydrofolate <=> Tetrahydrofolate. Tetrahydrofolate + Formate + ATP <=> ADP + Orthophosphate + 10-Formyltetrahydrofolate (R00943, EC 6.3.4.3). Catalysed by formate--tetrahydrofolate ligase: MFUL124B02_01020.

## Further reactions
- 5-Methyltetrahydrofolate <=> Tetrahydrofolate. 5-Methyltetrahydrofolate + L-Homocysteine <=> Tetrahydrofolate + L-Methionine (R00946, EC 2.1.1.13). Catalysed by 5-methyltetrahydrofolate--homocysteine methyltransferase: MFUL124B02_12200.
- Tetrahydrofolate <=> 5,10-Methylenetetrahydrofolate. [Protein]-S8-aminomethyldihydrolipoyllysine + Tetrahydrofolate <=> Dihydrolipoylprotein + 5,10-Methylenetetrahydrofolate + Ammonia (R04125, EC 2.1.2.10). Catalysed by glycine cleavage system T protein (aminomethyltransferase): MFUL124B02_18960.
- 5,10-Methylenetetrahydrofolate <=> Dihydrofolate. dUMP + 5,10-Methylenetetrahydrofolate <=> Dihydrofolate + dTMP (R02101, EC 2.1.1.45). Catalysed by thymidylate synthase: MFUL124B02_34565.
- Dihydrofolate <=> Tetrahydrofolate. Tetrahydrofolate + NAD+ <=> Dihydrofolate + NADH + H+ (R00936, EC 1.5.1.3). Catalysed by dihydrofolate reductase: MFUL124B02_34570.
- Dihydrofolate <=> Tetrahydrofolate. Tetrahydrofolate + NADP+ <=> Dihydrofolate + NADPH + H+ (R00939, EC 1.5.1.3). Catalysed by dihydrofolate reductase: MFUL124B02_34570.
- 5,10-Methylenetetrahydrofolate => 5-Methyltetrahydrofolate. 5-Methyltetrahydrofolate + NAD+ <=> 5,10-Methylenetetrahydrofolate + NADH + H+ (R07168, EC 1.5.1.54). Catalysed by methylenetetrahydrofolate reductase (NADH): MFUL124B02_18955.
- 5,10-Methenyltetrahydrofolate => Folinic acid. Folinic acid <=> 5,10-Methenyltetrahydrofolate + H2O (R02300, EC 2.1.2.10). Catalysed by glycine cleavage system T protein (aminomethyltransferase): MFUL124B02_18960.
- Folinic acid => 5,10-Methenyltetrahydrofolate. ATP + Folinic acid + H+ <=> ADP + Orthophosphate + 5,10-Methenyltetrahydrofolate (R02301, EC 6.3.3.2). Catalysed by 5-formyltetrahydrofolate cyclo-ligase: MFUL124B02_18615.
- 5,10-Methenyltetrahydrofolate => Tetrahydrofolate. 5'-Phosphoribosylglycinamide + 5,10-Methenyltetrahydrofolate + H2O <=> 5'-Phosphoribosyl-N-formylglycinamide + Tetrahydrofolate (R04326, EC 2.1.2.2). Catalysed by phosphoribosylglycinamide formyltransferase 1: MFUL124B02_16960.
- 10-Formyltetrahydrofolate => Tetrahydrofolate. L-Methionyl-tRNA + 10-Formyltetrahydrofolate <=> Tetrahydrofolate + N-Formylmethionyl-tRNA (R03940, EC 2.1.2.9). Catalysed by methionyl-tRNA formyltransferase: MFUL124B02_07870.
- 10-Formyltetrahydrofolate <=> Tetrahydrofolate. 10-Formyltetrahydrofolate + 5'-Phosphoribosylglycinamide <=> Tetrahydrofolate + 5'-Phosphoribosyl-N-formylglycinamide (R04325, EC 2.1.2.2). Catalysed by phosphoribosylglycinamide formyltransferase 1: MFUL124B02_16960.
- 10-Formyltetrahydrofolate <=> Tetrahydrofolate. 10-Formyltetrahydrofolate + 1-(5'-Phosphoribosyl)-5-amino-4-imidazolecarboxamide <=> Tetrahydrofolate + 1-(5'-Phosphoribosyl)-5-formamido-4-imidazolecarboxamide (R04560, EC 2.1.2.3). Catalysed by phosphoribosylaminoimidazolecarboxamide formyltransferase / IMP cyclohydrolase: purH (MFUL124B02_18320).
- Folate => Tetrahydrofolate. Tetrahydrofolate + 2 NAD+ <=> Folate + 2 NADH + 2 H+ (R00937, EC 1.5.1.3). Catalysed by dihydrofolate reductase: MFUL124B02_34570.
- Folate => Tetrahydrofolate. Tetrahydrofolate + 2 NADP+ <=> Folate + 2 NADPH + 2 H+ (R00940, EC 1.5.1.3). Catalysed by dihydrofolate reductase: MFUL124B02_34570.
- Folate <=> Dihydrofolate. Dihydrofolate + NAD+ <=> Folate + NADH + H+ (R02235, EC 1.5.1.3). Catalysed by dihydrofolate reductase: MFUL124B02_34570.
- Folate <=> Dihydrofolate. Dihydrofolate + NADP+ <=> Folate + NADPH + H+ (R02236, EC 1.5.1.3). Catalysed by dihydrofolate reductase: MFUL124B02_34570.

## Modules complete in this genome
- Methionine degradation (M00035)
- C1-unit interconversion, prokaryotes (M00140)
- Cysteine biosynthesis, homocysteine + serine => cysteine (M00338)
- Glycine cleavage system (M00621)
